Organism: Pseudonocardia bannensis. Proteins placed by automatic annotation (unreviewed entries).

Sub-pathway: CTP from UDP
Step 2 of 2: CTP synthase (glutamine hydrolyzing) (EC 6.3.4.2). Genes: pyrG (HF519_06115, A0A848DF43)
  UTP + L-glutamine + ATP + H2O = CTP + L-glutamate + ADP + phosphate + 2 H(+) [RHEA:26426]
  UTP + NH4(+) + ATP = CTP + ADP + phosphate + 2 H(+) [RHEA:16597]
  L-glutamine + H2O = L-glutamate + NH4(+) [RHEA:15889]

Pathway: CTP biosynthesis via de novo pathway (pyrimidine metabolism) in Pseudonocardia bannensis.
